Arachidonic acid metabolism in Pantoea vagans (strain C9-1)
Subsystem of Path2Models BMID000000141043, a genome-scale metabolic model of Pantoea vagans (strain C9-1). It holds 4 reactions and 6 genes.
The model assigns no subsystems; reactions are grouped by the KEGG pathway of their KEGG reaction, so a group may be only a fragment of its pathway. Arrows are two-way because the pipeline did not curate directions.

- 15(S)-HPETE(1-) + 2 glutathione <=> glutathione disulfide(2-) + H2O + 15(S)-HETE(1-) in the intracellular. Glutathione: 15-HPETE oxidoreductase (EC 1.11.1.9), encoded by Pvag_1143 or Pvag_pPag30130.
- 2 glutathione + 5(S)-HPTE <=> glutathione disulfide(2-) + H2O + 5-hydroxy-6E,8Z,11Z,14Z-icosatetraenoate in the intracellular. Glutathione: 5-HPETE oxidoreductase (EC 1.11.1.9), encoded by Pvag_1143 or Pvag_pPag30130.
- arachidonate + 1-acylglycerophosphocholine <=> a 1,2-diacyl-sn-glycero-3-phosphocholine + H2O in the intracellular. Phosphatidylcholine 2-acylhydrolase (EC 3.1.1.4), encoded by Pvag_3413.
- H(+) + an L-amino acid + leukotriene C4 <=> 5-L-glutamyl amino acid + leukotriene D4 in the intracellular. (5-Glutamyl)-peptide:amino-acid 5-glutamyltransferase (EC 2.3.2.2), encoded by Pvag_0252 or Pvag_2995 or Pvag_3340.

Genes: Pvag_1143, Pvag_pPag30130, Pvag_3413, Pvag_0252, Pvag_2995, Pvag_3340